EMBL GEMs Spiroplasma citri R8 A2: Cell Envelope Biosynthesis
Organism: Spiroplasma citri R8 A2
12 reactions.
The model file names no subsystems; reactions are grouped by the subsystem or pathway that their identifiers have in BiGG, VMH, KEGG or MetaCyc, so a group may be only a fragment of its pathway.

- Acyl carrier protein + ATP + Hexadecanoate (n-C16:0) -> AMP + Palmitoyl-ACP (n-C16:0ACP) + Diphosphate in the cytosol. Acyl-[acyl-carrier-protein] synthetase  (n-C16:0) (EC 6.2.1.20), no gene assigned.
- Acyl carrier protein + ATP + Hexadecenoate (n-C16:1) -> AMP + Cis-hexadec-9-enoyl-[acyl-carrier protein] (n-C16:1) + Diphosphate in the cytosol. Acyl-[acyl-carrier-protein] synthetase  (n-C16:1), no gene assigned.
- Acyl carrier protein + ATP + Octadecenoate (n-C18:1) -> AMP + Cis-octadec-11-enoyl-[acyl-carrier protein] (n-C18:1) + Diphosphate in the cytosol. Acyl-[acyl-carrier-protein] synthetase  (n-C18:1), no gene assigned.
- Acyl carrier protein + ATP + Octadecanoate (n-C18:0) -> AMP + Octadecanoyl-ACP (n-C18:0ACP) + Diphosphate in the cytosol. Acyl-[acyl-carrier-protein] synthetase  (n-C18:0) (EC 6.2.1.20), no gene assigned.
- Acyl carrier protein + ATP + Dodecanoate (n-C12:0) -> AMP + Dodecanoyl-ACP (n-C12:0ACP) + Diphosphate in the cytosol. Acyl-[acyl-carrier-protein] synthetase  (n-C12:0) (EC 6.2.1.), no gene assigned.
- H2O + Tetradecanoyl-CoA (n-C14:0CoA) -> Coenzyme A + H+ + Tetradecanoate (n-C14:0) in the cytosol. Fatty-acid-CoA thioesterase (tetradecanoate) (EC 3.1.2.2), no gene assigned.
- Acyl carrier protein + ATP + Tetradecanoate (n-C14:0) -> AMP + Myristoyl-ACP (n-C14:0ACP) + Diphosphate in the cytosol. Acyl-[acyl-carrier-protein] synthetase (n-C14:0) (EC 6.2.1.20), no gene assigned.
- ATP [cytosol] + Coenzyme A [cytosol] + H+ [periplasm] + Tetradecenoate (n-C14:1) [periplasm] -> AMP [cytosol] + H+ [cytosol] + Diphosphate [cytosol] + Tetradecenoyl-CoA (n-C14:1CoA) [cytosol]. Fatty-acid-CoA ligase (tetradecenoate transport via vectoral Co-A coupling), no gene assigned.
- H2O + Tetradecenoyl-CoA (n-C14:1CoA) -> Coenzyme A + H+ + Tetradecenoate (n-C14:1) in the cytosol. Fatty-acid-CoA thioesterase (tetradecenoate), no gene assigned.
- ATP [cytosol] + Coenzyme A [cytosol] + H+ [periplasm] + Hexadecenoate (n-C16:1) [periplasm] -> AMP [cytosol] + H+ [cytosol] + Hexadecenoyl-CoA (n-C16:1CoA) [cytosol] + Diphosphate [cytosol]. Fatty-acid-CoA ligase (hexadecenoate transport via vectoral Co-A coupling), no gene assigned.
- Undecaprenyl-diphospho-N-acetylmuramoyl-(N-acetylglucosamine)-L-ala-D-glu-meso-2,6-diaminopimeloyl-D-ala-D-ala [cytosol] <-> Undecaprenyl-diphospho-N-acetylmuramoyl-(N-acetylglucosamine)-L-ala-D-glu-meso-2,6-diaminopimeloyl-D-ala-D-ala [extracellular space]. PBP substrate translocator, no gene assigned.
- N-Acetyl-D-glucosamine 1-phosphate + H+ + UTP -> Diphosphate + UDP-N-acetyl-D-glucosamine in the cytosol. UDP-N-acetylglucosamine diphosphorylase (EC 2.7.7.23), no gene assigned.